Propanoate degradation in Acinetobacter parvus DSM 16617 = CIP 108168

Class: Organic acid metabolism. Proteins placed by automatic annotation (unreviewed entries).

Member: aconitate hydratase (EC 4.2.1.3); 2-methylisocitrate dehydratase (EC 4.2.1.99). Genes: F988_00476 (N8RSY5)
  citrate = D-threo-isocitrate [RHEA:10336]
  (2S,3R)-3-hydroxybutane-1,2,3-tricarboxylate = 2-methyl-cis-aconitate + H2O [RHEA:17941]
Member: methylisocitrate lyase (EC 4.1.3.30). Genes: prpB (F988_00065, N8RUD0)
  (2S,3R)-3-hydroxybutane-1,2,3-tricarboxylate = pyruvate + succinate [RHEA:16809]
